Various types of N-glycan biosynthesis - Nannochloropsis gaditana
KEGG pathway ngd00513
Organism: Nannochloropsis gaditana (Eukaryotes > Protists > Stramenopiles > Eustigmatophytes)
Projected from a reference pathway through KEGG orthologs, so not all of it need apply to this organism.
Class: Metabolism > Glycan biosynthesis and metabolism

## Reactions
- (Glc)3 (GlcNAc)2 (Man)9 (PP-Dol)1 + Protein asparagine => Dolichyl diphosphate + (Glc)3 (GlcNAc)2 (Man)9 (Asn)1. Protein asparagine + G00008 <=> Dolichyl diphosphate + G00009 (R05976, EC 2.4.99.18). Catalysed by transmembrane protein 258: NGA_0491920.
- (GlcNAc)2 (Man)9 (Asn)1 => (GlcNAc)2 (Man)8 (Asn)1. H2O + G00011 <=> D-Mannose + G10694 (R06722, EC 3.2.1.209). Catalysed by endoplasmic reticulum Man9GlcNAc2 1,2-alpha-mannosidase: NGA_2024900, MAN1 (NGA_2009400).
- GDP-D-mannose + G00003 <=> GDP + G00004 (R05973, EC 2.4.1.132). Catalysed by alpha-1,3/alpha-1,6-mannosyltransferase: ALG2 (NGA_2082800).
- GDP-D-mannose + G00004 <=> GDP + G00005 (R06238, EC 2.4.1.257). Catalysed by alpha-1,3/alpha-1,6-mannosyltransferase: ALG2.
- Dolichyl phosphate D-mannose + G10597 <=> Dolichyl phosphate + G00007 (R06261, EC 2.4.1.261). Catalysed by alpha-1,2-mannosyltransferase: ALG9 (NGA_0640700).
